Pathway: Tryptophan metabolism - Morganella morganii
KEGG pathway mmk00380
Organism: Morganella morganii (Prokaryotes > Bacteria > Enterobacteria > Morganella)
Genes are placed on KEGG's reference pathway by orthology. The organism may not use every step.
Class: Metabolism > Amino acid metabolism

[Reactions]
  L-Tryptophan => Indole. L-Tryptophan + H2O <=> Indole + Pyruvate + Ammonia (R00673, EC 4.1.99.1). Catalysed by tryptophanase: MU9_1101.
  3-Hydroxyanthranilate => Cinnavalininate. 2 3-Hydroxyanthranilate + 4 Oxygen <=> Cinnavalininate + 2 Superoxide + 2 Hydrogen peroxide + 2 H+ (R02670, EC 1.11.1.6). Catalysed by catalase: MU9_2537.
  Indolepyruvate => Indole-3-acetaldehyde. Indolepyruvate <=> Indole-3-acetaldehyde + CO2 (R01974, EC 4.1.1.74). Catalysed by indolepyruvate decarboxylase: MU9_3137.
  Indole-3-acetaldehyde => Indole-3-acetate. Indole-3-acetaldehyde + NAD+ + H2O <=> Indole-3-acetate + NADH + H+ (R02678, EC 1.2.1.3). Catalysed by aldehyde dehydrogenase (NAD+): MU9_76.
  2-Oxoadipate => Glutaryl-CoA. 2-Oxoadipate + CoA + NAD+ <=> Glutaryl-CoA + CO2 + NADH + H+ (R01933, EC 1.2.1.-). Catalysed by dihydrolipoyl dehydrogenase: MU9_3035; 2-oxoglutarate dehydrogenase E2 component (dihydrolipoamide succinyltransferase): MU9_1387.
  Crotonoyl-CoA => (S)-3-Hydroxybutanoyl-CoA. (S)-3-Hydroxybutanoyl-CoA <=> Crotonoyl-CoA + H2O (R03026, EC 4.2.1.17). Catalysed by 3-hydroxyacyl-CoA dehydrogenase / enoyl-CoA hydratase / 3-hydroxybutyryl-CoA epimerase: MU9_2599; 3-hydroxyacyl-CoA dehydrogenase / enoyl-CoA hydratase / 3-hydroxybutyryl-CoA epimerase / enoyl-CoA isomerase: MU9_771.
  (S)-3-Hydroxybutanoyl-CoA => Acetoacetyl-CoA. (S)-3-Hydroxybutanoyl-CoA + NAD+ <=> Acetoacetyl-CoA + NADH + H+ (R01975, EC 1.1.1.35). Catalysed by 3-hydroxyacyl-CoA dehydrogenase / enoyl-CoA hydratase / 3-hydroxybutyryl-CoA epimerase: MU9_2599; 3-hydroxyacyl-CoA dehydrogenase / enoyl-CoA hydratase / 3-hydroxybutyryl-CoA epimerase / enoyl-CoA isomerase: MU9_771.
  Acetoacetyl-CoA => Acetyl-CoA. 2 Acetyl-CoA <=> CoA + Acetoacetyl-CoA (R00238, EC 2.3.1.9). Catalysed by acetyl-CoA C-acetyltransferase: MU9_369.
  5-Hydroxyindoleacetaldehyde => 5-Hydroxyindoleacetate. 5-Hydroxyindoleacetaldehyde + NAD+ + H2O <=> 5-Hydroxyindoleacetate + H+ + NADH (R04903, EC 1.2.1.3). Catalysed by aldehyde dehydrogenase (NAD+): MU9_76.
